L-arginine degradation via ADI pathway in Mycobacterium europaeum

Class: Amino-acid degradation. Proteins placed by automatic annotation (unreviewed entries).

Sub-pathway: carbamoyl phosphate from L-arginine
Step 1 of 2: arginine deiminase (EC 3.5.3.6). Genes: arcA (BN000_00262, A0A0U1CV28)
  L-arginine + H2O = L-citrulline + NH4(+) [RHEA:19597]
